Pathway: Peroxisome - Aeromonas encheleia
KEGG pathway ael04146
Organism: Aeromonas encheleia (Prokaryotes > Bacteria > other Gammaproteobacteria > Aeromonas)
Genes are placed on KEGG's reference pathway by orthology. The organism may not use every step.
Class: Cellular Processes > Transport and catabolism

Peroxisomes are essential organelles that play a key role in redox signalling and lipid homeostasis. They contribute to many crucial metabolic processes such as fatty acid oxidation, biosynthesis of ether lipids and free radical detoxification. The biogenesis of peroxisomes starts with the early peroxins PEX3, PEX16 and PEX19 and proceeds via several steps. The import of membrane proteins into peroxisomes needs PEX19 for recognition, targeting and insertion via docking at PEX3. Matrix proteins in the cytosol are recognized by peroxisomal targeting signals (PTS) and transported to the docking complex at the peroxisomal membrane. Peroxisomes' deficiencies lead to severe and often fatal inherited peroxisomal disorders (PD). PDs are usually classified in two groups. The first group is disorders of peroxisome biogenesis which include Zellweger syndrome, and the second group is single peroxisomal enzyme deficiencies.

Genes
- NCTC12917_00767: long-chain-fatty-acid--CoA ligase-like protein [K01897; EC 6.2.1.3]
- NCTC12917_01784: long-chain acyl-CoA synthetase [K01897; EC 6.2.1.3]
- fadD (NCTC12917_02060): long-chain-acyl--CoA ligase [K01897; EC 6.2.1.3]
- nudC (NCTC12917_03609): NADH pyrophosphatase [K03426; EC 3.6.1.22]
- icd_1 (NCTC12917_02969): isocitrate dehydrogenase [K00031; EC 1.1.1.42]
- yngG (NCTC12917_01918): hydroxymethylglutaryl-CoA lyase [K01640; EC 4.1.3.4]
- katA (NCTC12917_03937): catalase [K03781; EC 1.11.1.6]
- sodA (NCTC12917_00426): iron/manganese superoxide dismutase [K04564; EC 1.15.1.1]
- sodB (NCTC12917_01270): superoxide dismutase [K04564; EC 1.15.1.1]
